Pentose and glucuronate interconversions in Dactylosporangium aurantiacum NRRL B 8018
Subsystem of EMBL GEMs Dactylosporangium aurantiacum NRRL B 8018, a genome-scale metabolic model of Dactylosporangium aurantiacum NRRL B 8018. It holds 4 reactions and 3 genes.
The model file names no subsystems; reactions are grouped by the subsystem or pathway that their identifiers have in BiGG, VMH, KEGG or MetaCyc, so a group may be only a fragment of its pathway.

1. Alpha-N-arabinofuranosidase (ABFA)
   2 H2O + Alpha-L-Arabinan (3 subunits) -> 3 L-Arabinose  (extracellular space)
   Genes: WP_052387711.1

2. Ribitol transport in via proton symporter (Rbtt2)
   H+ [extracellular space] + Ribitol [extracellular space] -> H+ [cytosol] + Ribitol [cytosol]

3. Ribitol dehydrogenase (RBTDG), EC 1.1.1.56
   NAD+ + Ribitol <-> H+ + NADH + D-Ribulose  (cytosol)
   Genes: WP_033361910.1

4. RBK Dr (RBK_Dr), EC 2.7.1.16, 2.7.1.47
   ATP + D-Ribulose -> ADP + H+ + D-Ribulose 5-phosphate  (cytosol)
   Genes: WP_033358999.1